Metabolism of xenobiotics by cytochrome P450 - Apteryx rowi (Okarito brown kiwi)
KEGG pathway arow00980
Organism: Apteryx rowi (Okarito brown kiwi) (Eukaryotes > Animals > Birds > Palaeognathae)
Derived from the reference map by orthology, which does not show that the pathway is active here.
Class: Metabolism > Xenobiotics biodegradation and metabolism

## Reactions
  (1R,2S)-Naphthalene 1,2-oxide => (1R)-Hydroxy-(2R)-glutathionyl-1,2-dihydronaphthalene. (1R,2S)-Naphthalene 1,2-oxide + Glutathione <=> (1R)-Hydroxy-(2R)-glutathionyl-1,2-dihydronaphthalene (R07002, EC 2.5.1.18). Catalysed by glutathione S-transferase: 112963944, 112963945, 112975717, 112975724, 112975725, 112975726, 112975729, MGST2 (112970249), GSTT2B (112970615), 112970651, GSTO1 (112968023), MGST1 (112968320), MGST3 (112975024); prostaglandin-H2 D-isomerase / glutathione transferase: HPGDS (112974835); glutathione S-transferase kappa 1: GSTK1 (112972999).
  (1R,2S)-Naphthalene 1,2-oxide => 1,2-Dihydronaphthalene-1,2-diol. (1R,2S)-Naphthalene 1,2-oxide + H2O <=> 1,2-Dihydronaphthalene-1,2-diol (R07013, EC 3.3.2.9). Catalysed by microsomal epoxide hydrolase: 112973398, EPHX1 (112963396).
  (1S,2R)-Naphthalene 1,2-oxide => (1R)-Glutathionyl-(2R)-hydroxy-1,2-dihydronaphthalene. (1S,2R)-Naphthalene 1,2-oxide + Glutathione <=> (1R)-Glutathionyl-(2R)-hydroxy-1,2-dihydronaphthalene (R07003, EC 2.5.1.18). Catalysed by glutathione S-transferase: 112963944, 112963945, 112975717, 112975724, 112975725, 112975726, 112975729, MGST2, GSTT2B, 112970651, GSTO1, MGST1, MGST3; prostaglandin-H2 D-isomerase / glutathione transferase: HPGDS; glutathione S-transferase kappa 1: GSTK1.
  (1S,2R)-Naphthalene 1,2-oxide => (1S)-Hydroxy-(2S)-glutathionyl-1,2-dihydronaphthalene. (1S,2R)-Naphthalene 1,2-oxide + Glutathione <=> (1S)-Hydroxy-(2S)-glutathionyl-1,2-dihydronaphthalene (R07004, EC 2.5.1.18). Catalysed by glutathione S-transferase: 112963944, 112963945, 112975717, 112975724, 112975725, 112975726, 112975729, MGST2, GSTT2B, 112970651, GSTO1, MGST1, MGST3; prostaglandin-H2 D-isomerase / glutathione transferase: HPGDS; glutathione S-transferase kappa 1: GSTK1.
  (1S,2R)-Naphthalene 1,2-oxide => 1,2-Dihydronaphthalene-1,2-diol. (1S,2R)-Naphthalene 1,2-oxide + H2O <=> 1,2-Dihydronaphthalene-1,2-diol (R07014, EC 3.3.2.9). Catalysed by microsomal epoxide hydrolase: 112973398, EPHX1.
  1-Nitronaphthalene-7,8-oxide => 1-Nitro-7-hydroxy-8-glutathionyl-7,8-dihydronaphthalene. 1-Nitronaphthalene-7,8-oxide + Glutathione <=> 1-Nitro-7-hydroxy-8-glutathionyl-7,8-dihydronaphthalene (R07023, EC 2.5.1.18). Catalysed by glutathione S-transferase: 112963944, 112963945, 112975717, 112975724, 112975725, 112975726, 112975729, MGST2, GSTT2B, 112970651, GSTO1, MGST1, MGST3; prostaglandin-H2 D-isomerase / glutathione transferase: HPGDS; glutathione S-transferase kappa 1: GSTK1.
  1-Nitronaphthalene-7,8-oxide => 1-Nitro-7-glutathionyl-8-hydroxy-7,8-dihydronaphthalene. 1-Nitronaphthalene-7,8-oxide + Glutathione <=> 1-Nitro-7-glutathionyl-8-hydroxy-7,8-dihydronaphthalene (R07024, EC 2.5.1.18). Catalysed by glutathione S-transferase: 112963944, 112963945, 112975717, 112975724, 112975725, 112975726, 112975729, MGST2, GSTT2B, 112970651, GSTO1, MGST1, MGST3; prostaglandin-H2 D-isomerase / glutathione transferase: HPGDS; glutathione S-transferase kappa 1: GSTK1.
  1-Nitronaphthalene-5,6-oxide => 1-Nitro-5-hydroxy-6-glutathionyl-5,6-dihydronaphthalene. 1-Nitronaphthalene-5,6-oxide + Glutathione <=> 1-Nitro-5-hydroxy-6-glutathionyl-5,6-dihydronaphthalene (R07025, EC 2.5.1.18). Catalysed by glutathione S-transferase: 112963944, 112963945, 112975717, 112975724, 112975725, 112975726, 112975729, MGST2, GSTT2B, 112970651, GSTO1, MGST1, MGST3; prostaglandin-H2 D-isomerase / glutathione transferase: HPGDS; glutathione S-transferase kappa 1: GSTK1.
  1-Nitronaphthalene-5,6-oxide => 1-Nitro-5-glutathionyl-6-hydroxy-5,6-dihydronaphthalene. 1-Nitronaphthalene-5,6-oxide + Glutathione <=> 1-Nitro-5-glutathionyl-6-hydroxy-5,6-dihydronaphthalene (R07026, EC 2.5.1.18). Catalysed by glutathione S-transferase: 112963944, 112963945, 112975717, 112975724, 112975725, 112975726, 112975729, MGST2, GSTT2B, 112970651, GSTO1, MGST1, MGST3; prostaglandin-H2 D-isomerase / glutathione transferase: HPGDS; glutathione S-transferase kappa 1: GSTK1.
  1-Nitronaphthalene-5,6-oxide => 1-Nitro-5,6-dihydroxy-dihydronaphthalene. 1-Nitronaphthalene-5,6-oxide + H2O <=> 1-Nitro-5,6-dihydroxy-dihydronaphthalene (R07027, EC 3.3.2.9). Catalysed by microsomal epoxide hydrolase: 112973398, EPHX1.
  Bromobenzene-3,4-oxide => 3,4-Dihydro-3-hydroxy-4-S-glutathionyl bromobenzene. Bromobenzene-3,4-oxide + Glutathione <=> 3,4-Dihydro-3-hydroxy-4-S-glutathionyl bromobenzene (R07069, EC 2.5.1.18). Catalysed by glutathione S-transferase: 112963944, 112963945, 112975717, 112975724, 112975725, 112975726, 112975729, MGST2, GSTT2B, 112970651, GSTO1, MGST1, MGST3; prostaglandin-H2 D-isomerase / glutathione transferase: HPGDS; glutathione S-transferase kappa 1: GSTK1.
  Bromobenzene-3,4-oxide => Bromobenzene-3,4-dihydrodiol. Bromobenzene-3,4-oxide + H2O <=> Bromobenzene-3,4-dihydrodiol (R07071, EC 3.3.2.9). Catalysed by microsomal epoxide hydrolase: 112973398, EPHX1.
  Bromobenzene-2,3-oxide => 2,3-Dihydro-2-S-glutathionyl-3-hydroxy bromobenzene. Bromobenzene-2,3-oxide + Glutathione <=> 2,3-Dihydro-2-S-glutathionyl-3-hydroxy bromobenzene (R07070, EC 2.5.1.18). Catalysed by glutathione S-transferase: 112963944, 112963945, 112975717, 112975724, 112975725, 112975726, 112975729, MGST2, GSTT2B, 112970651, GSTO1, MGST1, MGST3; prostaglandin-H2 D-isomerase / glutathione transferase: HPGDS; glutathione S-transferase kappa 1: GSTK1.
  Bromobenzene-2,3-oxide => Bromobenzene-2,3-dihydrodiol. Bromobenzene-2,3-oxide + H2O <=> Bromobenzene-2,3-dihydrodiol (R07072, EC 3.3.2.9). Catalysed by microsomal epoxide hydrolase: 112973398, EPHX1.
  Benzo[a]pyrene => Benzo[a]pyrene-4,5-oxide + Benzo[a]pyrene-9,10-oxide + Benzo[a]pyrene-7,8-oxide. Benzo[a]pyrene + NADPH + Oxygen + H+ <=> Benzo[a]pyrene-9,10-oxide + NADP+ + H2O (R07079, EC 1.14.14.1). Catalysed by cytochrome P450 family 1 subfamily B1: 112973407.
  Benzo[a]pyrene-7,8-oxide => Benzo[a]pyrene-7,8-dihydrodiol. Benzo[a]pyrene-7,8-oxide + H2O <=> Benzo[a]pyrene-7,8-dihydrodiol (R07082, EC 3.3.2.9). Catalysed by microsomal epoxide hydrolase: 112973398, EPHX1.
  Benzo[a]pyrene-7,8-dihydrodiol => 7,8-Dihydro-7-hydroxy-8-S-glutathionyl-benzo[a]pyrene. Benzo[a]pyrene-7,8-dihydrodiol + Glutathione <=> 7,8-Dihydro-7-hydroxy-8-S-glutathionyl-benzo[a]pyrene + H2O (R07084, EC 2.5.1.18). Catalysed by glutathione S-transferase: 112963944, 112963945, 112975717, 112975724, 112975725, 112975726, 112975729, MGST2, GSTT2B, 112970651, GSTO1, MGST1, MGST3; prostaglandin-H2 D-isomerase / glutathione transferase: HPGDS; glutathione S-transferase kappa 1: GSTK1.
  Benzo[a]pyrene-7,8-dihydrodiol => Benzo[a]pyrene-7,8-dihydrodiol-9,10-oxide. Benzo[a]pyrene-7,8-dihydrodiol + NADPH + Oxygen + H+ <=> Benzo[a]pyrene-7,8-dihydrodiol-9,10-oxide + NADP+ + H2O (R07085, EC 1.14.14.1). Catalysed by cytochrome P450 family 1 subfamily B1: 112973407.
  9-Hydroxybenzo[a]pyrene => 9-Hydroxybenzo[a]pyrene-4,5-oxide. 9-Hydroxybenzo[a]pyrene + NADPH + Oxygen + H+ <=> 9-Hydroxybenzo[a]pyrene-4,5-oxide + NADP+ + H2O (R07087, EC 1.14.14.1). Catalysed by cytochrome P450 family 1 subfamily B1: 112973407.
  Benzo[a]pyrene-4,5-oxide => 4,5-Dihydro-4-hydroxy-5-S-glutathionyl-benzo[a]pyrene. Benzo[a]pyrene-4,5-oxide + Glutathione <=> 4,5-Dihydro-4-hydroxy-5-S-glutathionyl-benzo[a]pyrene (R07083, EC 2.5.1.18). Catalysed by glutathione S-transferase: 112963944, 112963945, 112975717, 112975724, 112975725, 112975726, 112975729, MGST2, GSTT2B, 112970651, GSTO1, MGST1, MGST3; prostaglandin-H2 D-isomerase / glutathione transferase: HPGDS; glutathione S-transferase kappa 1: GSTK1.
  Benzo[a]pyrene => Benzo[a]pyrene-4,5-oxide + Benzo[a]pyrene-9,10-oxide + Benzo[a]pyrene-7,8-oxide. Benzo[a]pyrene + NADPH + Oxygen + H+ <=> Benzo[a]pyrene-7,8-oxide + NADP+ + H2O (R07080, EC 1.14.14.1). Catalysed by cytochrome P450 family 1 subfamily B1: 112973407.
  Benzo[a]pyrene => Benzo[a]pyrene-4,5-oxide + Benzo[a]pyrene-9,10-oxide + Benzo[a]pyrene-7,8-oxide. Benzo[a]pyrene + NADPH + Oxygen + H+ <=> Benzo[a]pyrene-4,5-oxide + NADP+ + H2O (R07081, EC 1.14.14.1). Catalysed by cytochrome P450 family 1 subfamily B1: 112973407.
  2,2-Dichloroacetaldehyde => S-(2,2-Dichloro-1-hydroxy)ethyl glutathione. 2,2-Dichloroacetaldehyde + Glutathione <=> S-(2,2-Dichloro-1-hydroxy)ethyl glutathione (R07091, EC 2.5.1.18). Catalysed by glutathione S-transferase: 112963944, 112963945, 112975717, 112975724, 112975725, 112975726, 112975729, MGST2, GSTT2B, 112970651, GSTO1, MGST1, MGST3; prostaglandin-H2 D-isomerase / glutathione transferase: HPGDS; glutathione S-transferase kappa 1: GSTK1.
  1,1-Dichloroethylene epoxide => 2-(S-Glutathionyl)acetyl chloride. 1,1-Dichloroethylene epoxide + Glutathione <=> 2-(S-Glutathionyl)acetyl chloride + Hydrochloric acid (R07092, EC 2.5.1.18). Catalysed by glutathione S-transferase: 112963944, 112963945, 112975717, 112975724, 112975725, 112975726, 112975729, MGST2, GSTT2B, 112970651, GSTO1, MGST1, MGST3; prostaglandin-H2 D-isomerase / glutathione transferase: HPGDS; glutathione S-transferase kappa 1: GSTK1.
  2-(S-Glutathionyl)acetyl chloride => 2-(S-Glutathionyl)acetyl glutathione. 2-(S-Glutathionyl)acetyl chloride + Glutathione <=> 2-(S-Glutathionyl)acetyl glutathione + Hydrochloric acid (R07094, EC 2.5.1.18). Catalysed by glutathione S-transferase: 112963944, 112963945, 112975717, 112975724, 112975725, 112975726, 112975729, MGST2, GSTT2B, 112970651, GSTO1, MGST1, MGST3; prostaglandin-H2 D-isomerase / glutathione transferase: HPGDS; glutathione S-transferase kappa 1: GSTK1.
  Chloroacetyl chloride => S-(2-Chloroacetyl)glutathione. Chloroacetyl chloride + Glutathione <=> S-(2-Chloroacetyl)glutathione + Hydrochloric acid (R07093, EC 2.5.1.18). Catalysed by glutathione S-transferase: 112963944, 112963945, 112975717, 112975724, 112975725, 112975726, 112975729, MGST2, GSTT2B, 112970651, GSTO1, MGST1, MGST3; prostaglandin-H2 D-isomerase / glutathione transferase: HPGDS; glutathione S-transferase kappa 1: GSTK1.
  Chloral hydrate => Trichloroacetate. Chloral hydrate + NAD+ <=> Trichloroacetate + NADH + H+ (R07104, EC 1.2.1.5). Catalysed by aldehyde dehydrogenase (NAD(P)+): 112971572, 112971601.
  Chloral hydrate => Trichloroethanol. Chloral hydrate + NADH + H+ <=> Trichloroethanol + NAD+ + H2O (R07105, EC 1.1.1.1). Catalysed by S-(hydroxymethyl)glutathione dehydrogenase / alcohol dehydrogenase: 112972243; alcohol dehydrogenase 1/7: 112972242, 112972245.
  Trichloroethanol <=> Trichloroethanol glucuronide. Trichloroethanol + UDP-glucuronate <=> Trichloroethanol glucuronide + UDP (R07106, EC 2.4.1.17). Catalysed by glucuronosyltransferase: 112970802, 112970805, 112970806, 112970807, 112972174.
  Trichloroethene => S-(1,2-Dichlorovinyl)glutathione. Trichloroethene + Glutathione <=> S-(1,2-Dichlorovinyl)glutathione + Hydrochloric acid (R07100, EC 2.5.1.18). Catalysed by glutathione S-transferase: 112963944, 112963945, 112975717, 112975724, 112975725, 112975726, 112975729, MGST2, GSTT2B, 112970651, GSTO1, MGST1, MGST3; prostaglandin-H2 D-isomerase / glutathione transferase: HPGDS; glutathione S-transferase kappa 1: GSTK1.
  2-Bromoacetaldehyde => S-(Formylmethyl)glutathione. 2-Bromoacetaldehyde + Glutathione <=> S-(Formylmethyl)glutathione + Hydrobromic acid (R07116, EC 2.5.1.18). Catalysed by glutathione S-transferase: 112963944, 112963945, 112975717, 112975724, 112975725, 112975726, 112975729, MGST2, GSTT2B, 112970651, GSTO1, MGST1, MGST3; prostaglandin-H2 D-isomerase / glutathione transferase: HPGDS; glutathione S-transferase kappa 1: GSTK1.
  1,2-Dibromoethane => Glutathione episulfonium ion. 1,2-Dibromoethane + Glutathione + H+ <=> Glutathione episulfonium ion + 2 Hydrobromic acid (R07113, EC 2.5.1.18). Catalysed by glutathione S-transferase: 112963944, 112963945, 112975717, 112975724, 112975725, 112975726, 112975729, MGST2, GSTT2B, 112970651, GSTO1, MGST1, MGST3; prostaglandin-H2 D-isomerase / glutathione transferase: HPGDS; glutathione S-transferase kappa 1: GSTK1.
  Aflatoxin B1-exo-8,9-epoxide => Aflatoxin B1exo-8,9-epoxide-GSH. Aflatoxin B1-exo-8,9-epoxide + Glutathione <=> Aflatoxin B1exo-8,9-epoxide-GSH (R09409, EC 2.5.1.18). Catalysed by glutathione S-transferase: 112963944, 112963945, 112975717, 112975724, 112975725, 112975726, 112975729, MGST2, GSTT2B, 112970651, GSTO1, MGST1, MGST3; prostaglandin-H2 D-isomerase / glutathione transferase: HPGDS; glutathione S-transferase kappa 1: GSTK1.
  Aflatoxin B1-exo-8,9-epoxide => Aflatoxin B1 diol. Aflatoxin B1-exo-8,9-epoxide + H2O <=> Aflatoxin B1 diol (R09410, EC 3.3.2.9). Catalysed by microsomal epoxide hydrolase: 112973398, EPHX1.
  Aflatoxin B1 dialdehyde <=> 1,2,3,4-Tetrahydro-alpha,7-dihydroxy-beta-(hydroxymethyl)-9-methoxy-3,4-dioxocyclopenta[c][1]benzopyran-6-propanal (R09412). Catalysed by aflatoxin B1 aldehyde reductase: 112973965.
  1,2,3,4-Tetrahydro-alpha,7-dihydroxy-beta-(hydroxymethyl)-9-methoxy-3,4-dioxocyclopenta[c][1]benzopyran-6-propanal <=> 6-[2,3-Dihydroxy-1-(hydroxymethyl)propyl]-1,2-dihydro-7-hydroxy-9-methoxy-cyclopenta[c][1]benzopyran-3,4-dione (R09414). Catalysed by aflatoxin B1 aldehyde reductase: 112973965.
  Aflatoxin B1 dialdehyde <=> alpha-(1,2-Dihydroxyethyl)-1,2,3,4-tetrahydro-7-hydroxy-9-methoxy-3,4-dioxocyclopenta[c][1]benzopyran-6-acetaldehyde (R09413). Catalysed by aflatoxin B1 aldehyde reductase: 112973965.
  alpha-(1,2-Dihydroxyethyl)-1,2,3,4-tetrahydro-7-hydroxy-9-methoxy-3,4-dioxocyclopenta[c][1]benzopyran-6-acetaldehyde <=> 6-[2,3-Dihydroxy-1-(hydroxymethyl)propyl]-1,2-dihydro-7-hydroxy-9-methoxy-cyclopenta[c][1]benzopyran-3,4-dione (R09415). Catalysed by aflatoxin B1 aldehyde reductase: 112973965.
  7,12-Dimethylbenz[a]anthracene => 1a,11b-Dihydro-4,9-dimethylbenz[a]anthra[3,4-b]oxirene. 7,12-Dimethylbenz[a]anthracene + Oxygen + NADPH + H+ <=> 1a,11b-Dihydro-4,9-dimethylbenz[a]anthra[3,4-b]oxirene + H2O + NADP+ (R09416, EC 1.14.14.1). Catalysed by cytochrome P450 family 1 subfamily B1: 112973407.
  1a,11b-Dihydro-4,9-dimethylbenz[a]anthra[3,4-b]oxirene => trans-3,4-Dihydro-3,4-dihydroxy-7,12-dimethylbenz[a]anthracene. 1a,11b-Dihydro-4,9-dimethylbenz[a]anthra[3,4-b]oxirene + H2O <=> trans-3,4-Dihydro-3,4-dihydroxy-7,12-dimethylbenz[a]anthracene (R09417, EC 3.3.2.9). Catalysed by microsomal epoxide hydrolase: 112973398, EPHX1.
  trans-3,4-Dihydro-3,4-dihydroxy-7,12-dimethylbenz[a]anthracene => (1aalpha,2beta,3alpha,11calpha)-1a,2,3,11c-Tetrahydro-6,11-dimethylbenzo[6,7]phenanthro[3,4-b]oxirene-2,3-diol. trans-3,4-Dihydro-3,4-dihydroxy-7,12-dimethylbenz[a]anthracene + Oxygen + NADPH + H+ <=> (1aalpha,2beta,3alpha,11calpha)-1a,2,3,11c-Tetrahydro-6,11-dimethylbenzo[6,7]phenanthro[3,4-b]oxirene-2,3-diol + H2O + NADP+ (R09418, EC 1.14.14.1). Catalysed by cytochrome P450 family 1 subfamily B1: 112973407.
  4-(N-Nitrosomethylamino)-1-(3-pyridyl)-1-butanone => 4-(Methylnitrosamino)-1-(3-pyridyl)-1-butanol. 4-(N-Nitrosomethylamino)-1-(3-pyridyl)-1-butanone + NADPH + H+ <=> 4-(Methylnitrosamino)-1-(3-pyridyl)-1-butanol + NADP+ (R09420, EC 1.1.1.146, 1.1.1.184). Catalysed by carbonyl reductase 1: 112971825; corticosteroid 11-beta-dehydrogenase isozyme 1: 112970600, 112971588, 112971589.
  Links 4-(Methylnitrosamino)-1-(3-pyridyl)-1-butanol and 4-(Methylnitrosamino)-1-(3-pyridyl)-1-butanol glucuronide. 4-(Methylnitrosamino)-1-(3-pyridyl)-1-butanol + UDP-glucuronate <=> 4-(Methylnitrosamino)-1-(3-pyridyl)-1-butanol glucuronide + UDP (R09426, EC 2.4.1.17). Catalysed by glucuronosyltransferase: 112970802, 112970805, 112970806, 112970807, 112972174.
  Links 4-(Methylnitrosamino)-1-(3-pyridyl)-1-butanol and NNAL-N-glucuronide. 4-(Methylnitrosamino)-1-(3-pyridyl)-1-butanol + UDP-glucuronate <=> NNAL-N-glucuronide + UDP (R09427, EC 2.4.1.17). Catalysed by glucuronosyltransferase: 112970802, 112970805, 112970806, 112970807, 112972174.
  7,12-Dimethylbenz[a]anthracene => 7,12-Dimethylbenz[a]anthracene 5,6-oxide. 7,12-Dimethylbenz[a]anthracene + Oxygen + NADPH + H+ <=> 7,12-Dimethylbenz[a]anthracene 5,6-oxide + H2O + NADP+ (R09442, EC 1.14.14.1). Catalysed by cytochrome P450 family 1 subfamily B1: 112973407.
  7,12-Dimethylbenz[a]anthracene 5,6-oxide => trans-5,6-Dihydro-5,6-dihydroxy-7,12-dimethylbenz[a]anthracene. 7,12-Dimethylbenz[a]anthracene 5,6-oxide + H2O <=> trans-5,6-Dihydro-5,6-dihydroxy-7,12-dimethylbenz[a]anthracene (R09443, EC 3.3.2.9). Catalysed by microsomal epoxide hydrolase: 112973398, EPHX1.

## Compounds on the reference map, across all species
Nicotine; Naphthalene; 1,4-Naphthoquinone; Naphthalene-1,2-diol; 1,2-Dihydronaphthalene-1,2-diol; Chloroacetic acid; Trichloroethene; Aflatoxin B1; Chloral hydrate; Trichloroethanol; Benzo[a]pyrene; Bromobenzene; 1,2-Dibromoethane; TCE epoxide; Dichloroacetate; Trichloroacetate; Aflatoxin B1exo-8,9-epoxide-GSH; 2-Naphthol; 1-Naphthol; 1,1-Dichloroethylene; 1-Nitronaphthalene; 4-Bromophenol; 9-Hydroxybenzo[a]pyrene; 1,2-Naphthoquinone; 1,2-Dihydroxy-3,4-epoxy-1,2,3,4-tetrahydronaphthalene; 1,4-Dihydroxynaphthalene; (1R,2S)-Naphthalene 1,2-oxide; (1S,2R)-Naphthalene 1,2-oxide; 1-Nitrosonaphthalene; N-Hydroxy-1-aminonaphthalene; 1-Naphthylamine; (1R)-Hydroxy-(2R)-glutathionyl-1,2-dihydronaphthalene; (1S)-Hydroxy-(2S)-glutathionyl-1,2-dihydronaphthalene; (1R)-Glutathionyl-(2R)-hydroxy-1,2-dihydronaphthalene; (1R)-Hydroxy-(2R)-N-acetyl-L-cysteinyl-1,2-dihydronaphthalene; (1R)-N-Acetyl-L-cysteinyl-(2R)-hydroxy-1,2-dihydronaphthalene; (1S)-Hydroxy-(2S)-N-acetyl-L-cysteinyl-1,2-dihydronaphthalene; (1R,2R)-3-[(1,2-Dihydro-2-hydroxy-1-naphthalenyl)thio]-2-oxopropanoic acid; 1-Nitronaphthalene-5,6-oxide; 1-Nitro-5,6-dihydroxy-dihydronaphthalene; 1-Nitronaphthalene-7,8-oxide; 1-Nitro-7-hydroxy-8-glutathionyl-7,8-dihydronaphthalene; 1-Nitro-7-glutathionyl-8-hydroxy-7,8-dihydronaphthalene; 1-Nitro-5-hydroxy-6-glutathionyl-5,6-dihydronaphthalene; 1-Nitro-5-glutathionyl-6-hydroxy-5,6-dihydronaphthalene; Bromobenzene-3,4-oxide; Bromobenzene-2,3-oxide; 2-Bromophenol; Bromobenzene-2,3-dihydrodiol; 4-Bromocatechol; Bromobenzene-3,4-dihydrodiol; 4-Bromophenol-2,3-epoxide; 4-Bromo-3,5-cyclohexadiene-1,2-dione; 3,4-Dihydro-3-hydroxy-4-S-glutathionyl bromobenzene; 2,3-Dihydro-2-S-glutathionyl-3-hydroxy bromobenzene; Benzo[a]pyrene-9,10-oxide; Benzo[a]pyrene-7,8-oxide; Benzo[a]pyrene-4,5-oxide; Benzo[a]pyrene-7,8-dihydrodiol; Benzo[a]pyrene-7,8-dihydrodiol-9,10-oxide; 9-Hydroxybenzo[a]pyrene-4,5-oxide; 4,5-Dihydro-4-hydroxy-5-S-glutathionyl-benzo[a]pyrene; 7,8-Dihydro-7-hydroxy-8-S-glutathionyl-benzo[a]pyrene; 1,1-Dichloroethylene epoxide; 2,2-Dichloroacetaldehyde; Chloroacetyl chloride; 2,2-Dichloro-1,1-ethanediol; S-(2,2-Dichloro-1-hydroxy)ethyl glutathione; 2-S-Glutathionyl acetate; 2-(S-Glutathionyl)acetyl glutathione; S-(2-Chloroacetyl)glutathione; 2-(S-Glutathionyl)acetyl chloride; Chloral; Dichloroacetyl chloride; S-(1,2-Dichlorovinyl)glutathione; Trichloroethanol glucuronide; 2-Bromoacetaldehyde; S-(Formylmethyl)glutathione; Thiodiacetic acid; Thiodiacetic acid sulfoxide; Glutathione episulfonium ion; S-(2-Hydroxyethyl)glutathione; S-(2-Hydroxyethyl)-N-acetyl-L-cysteine; S-[2-(N7-Guanyl)ethyl]-N-acetyl-L-cysteine; 4-(N-Nitrosomethylamino)-1-(3-pyridyl)-1-butanone; Aflatoxin M1; 7,12-Dimethylbenz[a]anthracene; 1a,11b-Dihydro-4,9-dimethylbenz[a]anthra[3,4-b]oxirene; trans-3,4-Dihydro-3,4-dihydroxy-7,12-dimethylbenz[a]anthracene; (1aalpha,2beta,3alpha,11calpha)-1a,2,3,11c-Tetrahydro-6,11-dimethylbenzo[6,7]phenanthro[3,4-b]oxirene-2,3-diol; 7-Hydroxymethyl-12-methylbenz[a]anthracene; 7-Hydroxymethyl-12-methylbenz[a]anthracene sulfate; 4-[(Hydroxymethyl)nitrosoamino]-1-(3-pyridinyl)-1-butanone; 4-(Nitrosoamino)-1-(3-pyridinyl)-1-butanone; 4-Hydroxy-1-(3-pyridinyl)-1-butanone; 4-Hydroxy-4-(methylnitrosoamino)-1-(3-pyridinyl)-1-butanone; 4-Oxo-1-(3-pyridyl)-1-butanone; N-Nitrosomethanamine; 3-Succinoylpyridine; 4-(Methylnitrosamino)-1-(3-pyridyl)-1-butanol; 1-(Methylnitrosoamino)-4-(3-pyridinyl)-1,4-butanediol; 5-(3-Pyridyl)-2-hydroxytetrahydrofuran; gamma-Hydroxy-3-pyridinebutanoate; alpha-[3-[(Hydroxymethyl)nitrosoamino]propyl]-3-pyridinemethanol; alpha-[3-(Nitrosoamino)propyl]-3-pyridinemethanol; 1-(3-Pyridinyl)-1,4-butanediol; Aflatoxin Q1; Aflatoxin B1-exo-8,9-epoxide; Aflatoxin B1 diol; Aflatoxin B1 dialdehyde; 6-[2,3-Dihydroxy-1-(hydroxymethyl)propyl]-1,2-dihydro-7-hydroxy-9-methoxy-cyclopenta[c][1]benzopyran-3,4-dione; 1,2,3,4-Tetrahydro-alpha,7-dihydroxy-beta-(hydroxymethyl)-9-methoxy-3,4-dioxocyclopenta[c][1]benzopyran-6-propanal; alpha-(1,2-Dihydroxyethyl)-1,2,3,4-tetrahydro-7-hydroxy-9-methoxy-3,4-dioxocyclopenta[c][1]benzopyran-6-acetaldehyde; Aflatoxin-M1-8,9-epoxide; Aflatoxin B1-endo-8,9-epoxide; 4-(Methylnitrosamino)-1-(1-oxido-3-pyridinyl)-1-butanone; 4-(Methylnitrosamino)-1-(3-pyridyl-N-oxide)-1-butanol; 7,12-Dimethylbenz[a]anthracene 5,6-oxide; 4-(Methylnitrosamino)-1-(3-pyridyl)-1-butanol glucuronide; NNAL-N-glucuronide; trans-5,6-Dihydro-5,6-dihydroxy-7,12-dimethylbenz[a]anthracene
